# Gtf2h4
Organism: Mus musculus (translated from human by orthology)
Identifier: O70422
Protein name: General transcription factor IIH subunit 4

Regulation collected from pathway and interaction resources:
1. Ercc5 activates Gtf2h4 [HPRD, Wang; PMID 16246722]
2. Xpa (DNA repair protein complementing XP-A cells homolog) activates Gtf2h4 [HINT, Wang; PMID 37076618]
3. Signalling regulators without a cited paper, each activates Gtf2h4: Ctdp1, Ddb2 [Wang]
4. E2f1 (Transcription factor E2F1) induces transcription of Gtf2h4 [HTRI, HTRIdb, DoRothEA confidence D; PMID 12629508]
5. E2f4 (Transcription factor E2F4) induces transcription of Gtf2h4 [HTRI, HTRIdb, DoRothEA confidence D; PMID 11799066]
6. Esr1 (Estrogen receptor) regulates transcription of Gtf2h4 [HTRIdb; PMID 18414489]
7. Binding partners, no direction known: Cdk7 [HINT, NetPath, Wang; PMID 29568061, 32707033, 33961781, 35271311, 10734072]; Eaf1 [HuRI, IntAct; PMID 32296183]; Gtf2e1 [HINT, HPRD, Wang; PMID 33902107, 37148879, 9159119, 11113176]; Gtf2h5 [HINT, HuRI, IntAct; PMID 19172752, 26340423, 26496610, 27193682, 28902838, 30860024, 31110295, 31253769, 33166411, 33707221, 33795473, 33902107, 33958484, 33961781, 36201575, 37076618, 37148879, 38127763, 32296183]; Mnat1 [NetPath, Wang; PMID 10734072]